Lipoprotein biosynthesis (N-acyl transfer) in Pontivivens ytuae

Class: Protein modification. Proteins placed by automatic annotation (unreviewed entries).

Member: apolipoprotein N-acyltransferase (EC 2.3.1.269). Genes: lnt (I0K15_05600, A0A7S9LUY6)
  N-terminal S-1,2-diacyl-sn-glyceryl-L-cysteinyl-[lipoprotein] + a glycerophospholipid = N-acyl-S-1,2-diacyl-sn-glyceryl-L-cysteinyl-[lipoprotein] + a 2-acyl-sn-glycero-3-phospholipid + H(+) [RHEA:48228]
